A KEGG organism pathway
Organism: Gimesia aquarii (Prokaryotes > Bacteria > Planctomycetota > Gimesia)
The steps and any description are KEGG's general ones. This genome's genes are matched to them by orthology.
Only part of this genome's gene assignments is listed here.

[Reaction sequence 1 (genes listed for only part of it)]
1) L-Glutamate => 4-Aminobutanoate. L-Glutamate <=> 4-Aminobutanoate + CO2 (R00261, EC 4.1.1.15). Catalysed by glutamate decarboxylase: gadB (V144x_03700).
2) 4-Aminobutanoate <=> Succinate semialdehyde. 4-Aminobutanoate + 2-Oxoglutarate <=> Succinate semialdehyde + L-Glutamate (R01648, EC 2.6.1.19). Catalysed by 4-aminobutyrate aminotransferase / (S)-3-amino-2-methylpropionate transaminase / 5-aminovalerate transaminase: davT_1 (V144x_39040).
3) Succinate semialdehyde => Succinate. Reaction R00713 or R00714.

[Further reactions]
  Acetyl-CoA <=> Acetoacetyl-CoA. 2 Acetyl-CoA <=> CoA + Acetoacetyl-CoA (R00238, EC 2.3.1.9). Catalysed by acetyl-CoA C-acetyltransferase: thlA (V144x_23910).
  Acetoacetate <=> (R)-3-Hydroxybutanoate. (R)-3-Hydroxybutanoate + NAD+ <=> Acetoacetate + NADH + H+ (R01361, EC 1.1.1.30). Catalysed by 3-hydroxybutyrate dehydrogenase: bdhA (V144x_23930).
  Succinate <=> Fumarate. Quinone + Succinate <=> Hydroquinone + Fumarate (R02164, EC 1.3.5.1). Catalysed by succinate dehydrogenase flavoprotein subunit: frdA (V144x_45000); succinate dehydrogenase iron-sulfur subunit: frdB (V144x_44990).
  Pyruvate => (S)-2-Acetolactate. (S)-2-Acetolactate + CO2 <=> 2 Pyruvate (R00226, EC 2.2.1.6). Catalysed by acetolactate synthase I/II/III large subunit: ilvG (V144x_03670); acetolactate synthase I/III small subunit: ilvH (V144x_28780).
  Pyruvate => Acetyl-CoA. 2 Reduced ferredoxin + Acetyl-CoA + CO2 + 2 H+ <=> 2 Oxidized ferredoxin + Pyruvate + CoA (R01196, EC 1.2.7.11). Catalysed by 2-oxoglutarate/2-oxoacid ferredoxin oxidoreductase subunit alpha: korA (V144x_07410); 2-oxoglutarate/2-oxoacid ferredoxin oxidoreductase subunit beta: korB (V144x_07420).

This pathway is Butanoate metabolism - Gimesia aquarii.
KEGG pathway gaw00650
Class: Metabolism > Carbohydrate metabolism
